MapMan bin: Carbohydrate metabolism > sucrose metabolism > biosynthesis
Species: Lotus japonicus
Database: MapMan bin assignment (MapMan store resource 543)
Identifier: 3.1.2
Parent bin: Carbohydrate metabolism > sucrose metabolism
Child terms with annotated genes: Carbohydrate metabolism > sucrose metabolism > biosynthesis > cytosolic triose-phosphate isomerase (2); Carbohydrate metabolism > sucrose metabolism > biosynthesis > cytosolic fructose-bisphosphate aldolase (2); Carbohydrate metabolism > sucrose metabolism > biosynthesis > cytosolic fructose-1,6-bisphosphatase (3); Carbohydrate metabolism > sucrose metabolism > biosynthesis > cytosolic phosphoglucose isomerase (1); Carbohydrate metabolism > sucrose metabolism > biosynthesis > cytosolic phosphoglucomutase (2); Carbohydrate metabolism > sucrose metabolism > biosynthesis > cytosolic UDP-glucose pyrophosphorylase (3); Carbohydrate metabolism > sucrose metabolism > biosynthesis > sucrose-phosphate synthase (3); Carbohydrate metabolism > sucrose metabolism > biosynthesis > sucrose-phosphate phosphatase (3)

Carbohydrate metabolism > sucrose metabolism > biosynthesis > cytosolic triose-phosphate isomerase (2):
lotjagi3g1v0283700, lotjagi3g1v0401100

Carbohydrate metabolism > sucrose metabolism > biosynthesis > cytosolic fructose-bisphosphate aldolase (2):
lotjagi1g1v0126800, lotjagi5g1v0091900

Carbohydrate metabolism > sucrose metabolism > biosynthesis > cytosolic fructose-1,6-bisphosphatase (3):
- lotjagi2g1v0132900
- lotjagi5g1v0291200
- lotjagi6g1v0356500

Carbohydrate metabolism > sucrose metabolism > biosynthesis > cytosolic phosphoglucose isomerase (1):
lotjagi1g1v0274300

Carbohydrate metabolism > sucrose metabolism > biosynthesis > cytosolic phosphoglucomutase (2):
lotjagi1g1v0083300 lotjagi4g1v0454400

Carbohydrate metabolism > sucrose metabolism > biosynthesis > cytosolic UDP-glucose pyrophosphorylase (3):
- lotjagi1g1v0099600
- lotjagi1g1v0557100
- lotjagi6g1v0051600

Carbohydrate metabolism > sucrose metabolism > biosynthesis > sucrose-phosphate synthase (3):
- lotjagi1g1v0042800
- lotjagi3g1v0334300
- lotjagi4g1v0277300

Carbohydrate metabolism > sucrose metabolism > biosynthesis > sucrose-phosphate phosphatase (3):
lotjagi6g1v0015900, lotjagi6g1v0019000, lotjagi5g1v0108200
